Carbohydrate-active enzymes of one genome, by CAZy family (locus or protein name [GenBank protein]).
Glycoside Hydrolases (GH) in 57 proteins; GlycosylTransferases (GT) in 45 proteins; Polysaccharide Lyases (PL) in 8 proteins; Carbohydrate Esterases (CE) in 13 proteins; Auxiliary Activitys (AA) in 1 proteins; Carbohydrate-Binding Modules (CBM) in 26 proteins

GH1 (6): ETK49_03735 [QAW39887.1]; ETK49_21425 [QAW39694.1]; ETK49_21615 [QAW39730.1]; ETK49_21540 [QAW39716.1]; ETK49_01955 [QAW36075.1]; ETK49_13065 [QAW38156.1]
GH3 (1): ETK49_01015 [QAW35901.1]
GH3+CBM92+CBM6 (1): ETK49_18290 [QAW39102.1]
GH4 (4): ETK49_21010 [QAW39613.1]; ETK49_04270 [QAW36505.1]; ETK49_01695 [QAW36027.1]; ETK49_06190 [QAW36849.1]
GH5 (2): ETK49_09655 [QAW37508.1]; ETK49_09650 [QAW37507.1]
GH5+CBM3 (1): ETK49_10680 [QAW39930.1]
GH9+CBM3 (1): ETK49_09640 [QAW37505.1]
GH12 (1): ETK49_17165 [QAW38887.1]
GH13 (4): ETK49_17150 [QAW38884.1]; ETK49_03980 (TreC) [QAW36450.1]; ETK49_03340 [QAW36328.1]; ETK49_03300 (AmyS) [QAW36320.1]
GH18 (1): ETK49_01715 [QAW36031.1]
GH18+CBM5 (1): ETK49_01710 [QAW36030.1]
GH23 (2): ETK49_06765 [QAW36956.1]; ETK49_11275 [QAW37815.1]
GH25+CBM50+CBM50 (2): ETK49_18520 [QAW39143.1]; ETK49_07935 [QAW37175.1]
GH26 (1): ETK49_03685 [QAW36393.1]
GH28 (1): ETK49_18135 [QAW39073.1]
GH31 (2): ETK49_18285 (YicI) [QAW39101.1]; ETK49_10825 [QAW37727.1]
GH32 (3): ETK49_21460 [QAW39701.1]; ETK49_19115 [QAW39253.1]; ETK49_20660 [QAW39546.1]
GH42 (3): ETK49_21930 [QAW39790.1]; ETK49_07415 [QAW37077.1]; ETK49_02250 [QAW36131.1]
GH43 (3): ETK49_21640 [QAW39734.1]; ETK49_15840 [QAW38656.1]; ETK49_06990 [QAW36999.1]
GH43+CBM91 (2): ETK49_04315 [QAW36514.1]; ETK49_04310 [QAW36513.1]
GH48 (1): ETK49_09645 [QAW37506.1]
GH51 (1): ETK49_15800 [QAW38649.1]
GH53 (1): ETK49_21925 [QAW39789.1]
GH65 (1): ETK49_03335 [QAW36327.1]
GH68 (1): ETK49_19110 [QAW39252.1]
GH73 (2): ETK49_18555 [QAW39149.1]; ETK49_19695 [QAW39361.1]
GH105 (2): ETK49_16485 [QAW38779.1]; ETK49_07360 [QAW37067.1]
GH126 (1): ETK49_21700 [QAW39746.1]
GH171 (1): ETK49_01010 [QAW35900.1]
GT1 (3): ETK49_02650 [QAW36208.1]; ETK49_09985 [QAW37569.1]; ETK49_04190 [QAW36489.1]
GT2 (11): ETK49_20645 [QAW39543.1]; ETK49_19030 [QAW39236.1]; ETK49_21345 [QAW39678.1]; ETK49_21715 [QAW39749.1]; ETK49_19575 [QAW39988.1]; ETK49_21495 [QAW39707.1]; ETK49_19015 [QAW39233.1]; ETK49_19005 [QAW39231.1]; ETK49_04410 [QAW36533.1]; ETK49_04035 [QAW36460.1]; ETK49_11040 [QAW37769.1]
GT4 (10): ETK49_19570 [QAW39340.1]; ETK49_19035 [QAW39237.1]; ETK49_16625 [QAW38806.1]; ETK49_19025 [QAW39235.1]; ETK49_19600 [QAW39344.1]; ETK49_19670 [QAW39356.1]; ETK49_12205 (BshA) [QAW37995.1]; ETK49_13590 [QAW38254.1]; ETK49_11295 [QAW37819.1]; ETK49_05020 [QAW36628.1]
GT4+GT2 (1): ETK49_04030 [QAW36459.1]
GT5 (1): ETK49_16800 (GlgA) [QAW38840.1]
GT8 (1): ETK49_20895 [QAW39591.1]
GT26 (1): ETK49_19685 [QAW39359.1]
GT28 (3): ETK49_17085 [QAW38871.1]; ETK49_11940 [QAW37944.1]; ETK49_08935 (MurG) [QAW37370.1]
GT35 (1): ETK49_16795 [QAW38839.1]
GT51 (4): ETK49_17285 [QAW38907.1]; ETK49_20470 [QAW39510.1]; ETK49_05910 [QAW36795.1]; ETK49_12130 [QAW37981.1]
GT119 (6): ETK49_20705 [QAW39554.1]; ETK49_20710 [QAW39555.1]; ETK49_08930 (SpovE) [QAW37369.1]; ETK49_03270 (FtsW) [QAW36314.1]; ETK49_08755 [QAW37334.1]; ETK49_03265 (RodA) [QAW36313.1]
GT122 (1): ETK49_19020 [QAW39234.1]
GTnc (1): ETK49_04025 [QAW36458.1]
PL1 (3): ETK49_15960 [QAW38679.1]; ETK49_21220 [QAW39655.1]; ETK49_07525 [QAW37097.1]
PL3 (1): ETK49_19290 [QAW39285.1]
PL9 (1): ETK49_10705 [QAW37705.1]
PL11 (2): ETK49_07385 [QAW37072.1]; ETK49_07400 [QAW37074.1]
PL26 (1): ETK49_07420 [QAW37078.1]
CE4 (5): ETK49_04135 (PdaA) [QAW39890.1]; ETK49_12540 [QAW38058.1]; ETK49_00955 (PdaB) [QAW35895.1]; ETK49_09715 [QAW37520.1]; ETK49_03295 [QAW36319.1]
CE7 (1): ETK49_01915 [QAW36068.1]
CE8 (1): ETK49_18070 [QAW39061.1]
CE9 (1): ETK49_22190 (NagA) [QAW39838.1]
CE12 (4): ETK49_21075 [QAW39626.1]; ETK49_07395 [QAW37073.1]; ETK49_07370 [QAW37069.1]; ETK49_07410 [QAW37076.1]
CE14 (1): ETK49_12210 (Bshb1) [QAW39934.1]
AA10 (1): ETK49_02620 [QAW39884.1]
CBM34+GH13 (1): ETK49_03310 [QAW36322.1]
CBM50 (6): ETK49_12485 [QAW39936.1]; ETK49_05005 [QAW36625.1]; ETK49_15385 [QAW38570.1]; ETK49_08340 [QAW37252.1]; ETK49_07215 [QAW37040.1]; ETK49_15235 (SafA) [QAW38541.1]
CBM50+CBM50 (4): ETK49_07055 [QAW37009.1]; ETK49_11320 [QAW37824.1]; ETK49_12520 [QAW38055.1]; ETK49_05470 [QAW36712.1]
CBM50+CBM50+CBM50+CBM50 (1): ETK49_11600 [QAW37877.1]
CBM50+CBM50+GH18 (2): ETK49_10005 [QAW37573.1]; ETK49_00130 [QAW35758.1]
CBM63 (1): ETK49_11640 [QAW37885.1]
CBM68+CBM48+GH13 (1): ETK49_16380 (PulA) [QAW38761.1]

Name of this entry: Bacillus licheniformis SRCM103608.